UMP biosynthesis via salvage pathway in Leeuwenhoekiella blandensis MED217

Class: Pyrimidine metabolism. Proteins placed by automatic annotation (unreviewed entries).

Sub-pathway: UMP from uridine
Step 1 of 1: uridine/cytidine kinase (EC 2.7.1.48). Genes: MED217_08530 (A3XPE0)
  cytidine + ATP = CMP + ADP + H(+) [RHEA:24674]
  uridine + ATP = UMP + ADP + H(+) [RHEA:16825]
